N(7)-methylguanine-tRNA biosynthesis in Alkalibacterium subtropicum

Class: tRNA modification. Proteins placed by automatic annotation (unreviewed entries).

Member: tRNA (guanine(46)-N(7))-methyltransferase (EC 2.1.1.33). Genes: trmB (SAMN04488102_10142, A0A1I1E908)
  guanosine(46) in tRNA + S-adenosyl-L-methionine = N(7)-methylguanosine(46) in tRNA + S-adenosyl-L-homocysteine [RHEA:42708]
